# Caprolactam degradation - Streptosporangium roseum
KEGG pathway sro00930
Organism: Streptosporangium roseum (Prokaryotes > Bacteria > Actinomycetota > Streptosporangium)
Projected from a reference pathway through KEGG orthologs, so not all of it need apply to this organism.
Class: Metabolism > Xenobiotics biodegradation and metabolism

[Reactions]
  epsilon-Caprolactone => 6-Hydroxyhexanoic acid. epsilon-Caprolactone + H2O <=> 6-Hydroxyhexanoic acid (R03751, EC 3.1.1.17). Catalysed by gluconolactonase: Sros_9336.
  Adipate semialdehyde => Adipate. Adipate semialdehyde + NADP+ + H2O <=> Adipate + NADPH + H+ (R05099, EC 1.2.1.4). Catalysed by NADP-dependent aldehyde dehydrogenase: Sros_1486.
  5-Carboxy-2-pentenoyl-CoA => (3S)-3-Hydroxyadipyl-CoA. 5-Carboxy-2-pentenoyl-CoA + H2O <=> (3S)-3-Hydroxyadipyl-CoA (R06942, EC 4.2.1.17). Catalysed by enoyl-CoA hydratase: Sros_8123, Sros_8352.
